ANAPC7
Organism: Homo sapiens
Evidence: text mining, prediction, high-throughput screens or automatic expansion of pathway diagrams; not curated as such by hand
Identifier: Q9UJX3
Protein name: Anaphase-promoting complex subunit 7

Text-mined or predicted regulation:
Transcription factors without a cited paper, each regulates transcription of ANAPC7: EGR1, ETS1 [PAZAR, DoRothEA confidence D]; GLYR1, KLF13 [ReMap, DoRothEA confidence D]; MAX [ENCODE-proximal]; SNAPC4 [ARACNe-GTEx, ReMap, DoRothEA confidence C]